Organism: Haloferax prahovense DSM 18310. Proteins placed by automatic annotation (unreviewed entries).

Sub-pathway: L-lysine from L-alpha-aminoadipate (Thermus route)
Step 2 of 5: [amino-group carrier protein]-L-2-aminoadipate 6-kinase (EC 2.7.2.17); [amino-group carrier protein]-L-glutamate 6-kinase (EC 2.7.2.19). Genes: lysZ (C457_00635, M0GQ94)
  [amino-group carrier protein]-C-terminal-N-(1,4-dicarboxybutan-1-yl)-L-glutamine + ATP = [amino-group carrier protein]-C-terminal-N-(1-carboxy-5-phosphooxy-5-oxopentan-1-yl)-L-glutamine + ADP [RHEA:41944]
  [amino-group carrier protein]-C-terminal-gamma-(L-glutamyl)-L-glutamate + ATP = [amino-group carrier protein]-C-terminal-gamma-(5-phospho-L-glutamyl)-L-glutamate + ADP [RHEA:52632]
Step 3 of 5: [amino-group carrier protein]-6-phospho-L-2-aminoadipate reductase (EC 1.2.1.103); [amino-group carrier protein]-5-phospho-L-glutamate reductase (EC 1.2.1.106). Genes: argC (C457_00640, M0GS75)
  [amino-group carrier protein]-C-terminal-N-(1-carboxy-5-oxopentan-1-yl)-L-glutamine + phosphate + NADP(+) = [amino-group carrier protein]-C-terminal-N-(1-carboxy-5-phosphooxy-5-oxopentan-1-yl)-L-glutamine + NADPH + H(+) [RHEA:41948]
  [amino-group carrier protein]-C-terminal-gamma-(L-glutamyl-5-semialdehyde)-L-glutamate + phosphate + NADP(+) = [amino-group carrier protein]-C-terminal-gamma-(5-phospho-L-glutamyl)-L-glutamate + NADPH + H(+) [RHEA:52668]
Step 4 of 5: [amino group carrier protein]-gamma-(L-lysyl)-L-glutamate aminotransferase (EC 2.6.1.118); [amino-group carrier protein]-gamma-(L-ornithyl)-L-glutamate aminotransferase (EC 2.6.1.124). Genes: lysJ (C457_00630, M0GQF5)
  [amino-group carrier protein]-C-terminal-gamma-(L-lysyl)-L-glutamate + 2-oxoglutarate = [amino-group carrier protein]-C-terminal-N-(1-carboxy-5-oxopentan-1-yl)-L-glutamine + L-glutamate [RHEA:41952]
  [amino-group carrier protein]-C-terminal-gamma-(L-ornithyl)-L-glutamate + 2-oxoglutarate = [amino-group carrier protein]-C-terminal-gamma-(L-glutamyl-5-semialdehyde)-L-glutamate + L-glutamate [RHEA:52672]
Step 5 of 5: [amino group carrier protein]-lysine hydrolase (EC 3.5.1.130); [amino group carrier protein]-ornithine hydrolase (EC 3.5.1.132). Genes: lysK (C457_00625, M0GND4)
  [amino-group carrier protein]-C-terminal-gamma-(L-lysyl)-L-glutamate + H2O = [amino-group carrier protein]-C-terminal-L-glutamate + L-lysine [RHEA:48684]
  [amino-group carrier protein]-C-terminal-gamma-(L-ornithyl)-L-glutamate + H2O = [amino-group carrier protein]-C-terminal-L-glutamate + L-ornithine [RHEA:52676]

Pathway: L-lysine biosynthesis via AAA pathway (amino-acid biosynthesis) in Haloferax prahovense DSM 18310.
